Pias4
Organism: Mus musculus (translated from human by orthology)
Modification: phosphorylation
Protein name: E3 SUMO-protein ligase PIAS4

Substrates and sites (the sources may list a subunit or partner of the modifying enzyme):
1. Rpa2: Ser4 [SIGNOR; PMID 20016603]; Ser8 [SIGNOR; PMID 20016603]